Cell cycle organisation > DNA replication > endoreduplication > somatic DNA topoisomerase VI complex > subunit TOP6A
Setaria italica, MapMan bin assignment (PLAZA 5.0)

Identifier: 13.2.6.1.1
Parent bin: Cell cycle organisation > DNA replication > endoreduplication > somatic DNA topoisomerase VI complex

Genes assigned to this bin (1):
- Seita.9G444800
